Molybdopterin biosynthesis in Pontibacter lucknowensis

Class: Cofactor biosynthesis. Proteins placed by automatic annotation (unreviewed entries).

Member: molybdopterin molybdotransferase (EC 2.10.1.1). Genes: SAMN05421545_1339 (A0A1N6W3C5)
  adenylyl-molybdopterin + molybdate = Mo-molybdopterin + AMP + H(+) [RHEA:35047]
Member: GTP 3',8-cyclase (EC 4.1.99.22). Genes: moaA (SAMN05421545_1338, A0A1N6W3U3)
  GTP + AH2 + S-adenosyl-L-methionine = (8S)-3',8-cyclo-7,8-dihydroguanosine 5'-triphosphate + 5'-deoxyadenosine + L-methionine + A + H(+) [RHEA:49576]
Member: cyclic pyranopterin monophosphate synthase (EC 4.6.1.17). Genes: SAMN05421545_1340 (A0A1N6W3D4)
  (8S)-3',8-cyclo-7,8-dihydroguanosine 5'-triphosphate = cyclic pyranopterin phosphate + diphosphate [RHEA:49580]
Other members. Genes: SAMN05421545_1344 (A0A1N6W3H9)
